Organism: Cicer arietinum
Source: PlantRegMap
Method: promoter motif matches that lie in conserved elements or pass the FunTFBS conservation filter

Targets with a functional binding site (FunTFBS) (68):
LOC101501414, LOC101500211, LOC101504015, LOC101502892, LOC101500137, LOC101490538, LOC101495044, LOC101498971, LOC101503412, LOC101498423, LOC101490490, LOC101515745, LOC101492576, LOC101512125, LOC101493536, LOC101507594, LOC101503100, LOC101514640, LOC101496784, LOC101515035, LOC101507874, LOC101509744, LOC101501506, LOC101492722, LOC101500615,
LOC101511543, LOC101493855, LOC101511372, LOC101492346, LOC101507204, LOC101493447, LOC101497505, LOC101490120, LOC101502060, LOC105851845, LOC101507457, LOC101489467, LOC101506313, LOC101505181, LOC101507968, LOC101501209, LOC101497640, LOC101488637, LOC101507912, LOC101499474, LOC101493972, LOC101505866, LOC101490611, LOC101498956, LOC101496077,
LOC101503340, LOC101512899, LOC101498156, LOC101512217, LOC101514941, LOC101502175, LOC101510011, LOC105852327, LOC101504255, LOC101503362, LOC101515059, LOC101499806, LOC101506601, LOC101499242, LOC101491612, LOC101506401, LOC101493143, LOC101489974

Targets with a motif in a conserved element (410):
atpA, atpI, CYP73, LOC101488390, LOC101488462, LOC101488507, LOC101488525, LOC101488580, LOC101488600, LOC101488608, LOC101488652, LOC101488875, LOC101488982, LOC101489047, LOC101489109, LOC101489326, LOC101489350, LOC101489410, LOC101489446, LOC101489453, LOC101489593, LOC101489728, LOC101489756, LOC101489887, LOC101489893,
LOC101489980, LOC101489989, LOC101490049, LOC101490052, LOC101490093, LOC101490134, LOC101490212, LOC101490217, LOC101490244, LOC101490303, LOC101490324, LOC101490408, LOC101490414, LOC101490640, LOC101490724, LOC101490906, LOC101490914, LOC101490927, LOC101490935, LOC101490969, LOC101491051, LOC101491128, LOC101491257, LOC101491337, LOC101491389,
LOC101491391, LOC101491451, LOC101491470, LOC101491490, LOC101491512, LOC101491764, LOC101491818, LOC101491885, LOC101491924, LOC101491986, LOC101492025, LOC101492048, LOC101492070, LOC101492078, LOC101492165, LOC101492288, LOC101492392, LOC101492419, LOC101492455, LOC101492560, LOC101492561, LOC101492587, LOC101492616, LOC101492632, LOC101492854,
LOC101492890, LOC101492964, LOC101493188, LOC101493309, LOC101493370, LOC101493430, LOC101493591, LOC101493712, LOC101493787, LOC101493834, LOC101493868, LOC101493870, LOC101493974, LOC101493983, LOC101494081, LOC101494140, LOC101494177, LOC101494196, LOC101494238, LOC101494313, LOC101494376, LOC101494386, LOC101494404, LOC101494526, LOC101494550,
LOC101494612, LOC101494658, LOC101494725, LOC101494784, LOC101494846, LOC101494905, LOC101494950, LOC101494954, LOC101495101, LOC101495141, LOC101495181, LOC101495187, LOC101495197, LOC101495266, LOC101495292, LOC101495301, LOC101495331, LOC101495347, LOC101495490, LOC101495710, LOC101495766, LOC101495893, LOC101495901, LOC101495924, LOC101496011,
LOC101496019, LOC101496074, LOC101496087, LOC101496197, LOC101496236, LOC101496257, LOC101496289, LOC101496344, LOC101496453, LOC101496459, LOC101496590, LOC101496593, LOC101496599, LOC101496722, LOC101496797, LOC101496877, LOC101497153, LOC101497187, LOC101497305, LOC101497325, LOC101497335, LOC101497627, LOC101497649, LOC101497677, LOC101497779,
LOC101497861, LOC101497946, LOC101498041, LOC101498090, LOC101498092, LOC101498094, LOC101498268, LOC101498357, LOC101498387, LOC101498450, LOC101498472, LOC101498490, LOC101498533, LOC101498569, LOC101498581, LOC101498653, LOC101498682, LOC101498840, LOC101498921, LOC101498964, LOC101498973, LOC101499018, LOC101499137, LOC101499214, LOC101499259,
LOC101499369, LOC101499544, LOC101499622, LOC101499757, LOC101499815, LOC101499929, LOC101500024, LOC101500187, LOC101500193, LOC101500230, LOC101500238, LOC101500280, LOC101500338, LOC101500358, LOC101500375, LOC101500492, LOC101500676, LOC101500738, LOC101500788, LOC101500851, LOC101500871, LOC101500875, LOC101501079, LOC101501168, LOC101501285,
LOC101501438, LOC101501443, LOC101501532, LOC101501537, LOC101501589, LOC101501788, LOC101501820, LOC101501855, LOC101501943, LOC101502014, LOC101502066, LOC101502072, LOC101502299, LOC101502316, LOC101502341, LOC101502372, LOC101502380, LOC101502499, LOC101502624, LOC101502999, LOC101503161, LOC101503322, LOC101503330, LOC101503423, LOC101503486,
LOC101503511, LOC101503725, LOC101503768, LOC101503817, LOC101503901, LOC101504031, LOC101504086, LOC101504092, LOC101504111, LOC101504196, LOC101504302, LOC101504374, LOC101504460, LOC101504467, LOC101504533, LOC101504580, LOC101504714, LOC101504738, LOC101504752, LOC101504910, LOC101505022, LOC101505043, LOC101505199, LOC101505411, LOC101505448,
LOC101505474, LOC101505508, LOC101505528, LOC101505708, LOC101505714, LOC101505769, LOC101505774, LOC101505783, LOC101505863, LOC101505869, LOC101505905, LOC101506173, LOC101506357, LOC101506391, LOC101506405, LOC101506434, LOC101506452, LOC101506466, LOC101506529, LOC101506658, LOC101506661, LOC101506805, LOC101506923, LOC101506949, LOC101507019,
LOC101507125, LOC101507306, LOC101507386, LOC101507415, LOC101507456, LOC101507470, LOC101507516, LOC101507544, LOC101507599, LOC101507613, LOC101507627, LOC101507637, LOC101507682, LOC101507692, LOC101507782, LOC101507826, LOC101508147, LOC101508155, LOC101508190, LOC101508247, LOC101508345, LOC101508361, LOC101508469, LOC101508555, LOC101508562,
LOC101508668, LOC101508910, LOC101509014, LOC101509204, LOC101509218, LOC101509312, LOC101509341, LOC101509359, LOC101509475, LOC101509532, LOC101509548, LOC101509608, LOC101509614, LOC101509688, LOC101509794, LOC101509831, LOC101509939, LOC101509986, LOC101509993, LOC101510081, LOC101510090, LOC101510155, LOC101510222, LOC101510228, LOC101510386,
LOC101510504, LOC101510509, LOC101510513, LOC101510618, LOC101510635, LOC101510660, LOC101510698, LOC101510727, LOC101510786, LOC101510815, LOC101510992, LOC101511035, LOC101511102, LOC101511239, LOC101511268, LOC101511507, LOC101511822, LOC101511929, LOC101511974, LOC101511978, LOC101511995, LOC101512022, LOC101512062, LOC101512145, LOC101512171,
LOC101512400, LOC101512459, LOC101512473, LOC101512475, LOC101512741, LOC101512946, LOC101513042, LOC101513050, LOC101513069, LOC101513107, LOC101513111, LOC101513145, LOC101513335, LOC101513478, LOC101513659, LOC101514049, LOC101514139, LOC101514377, LOC101514390, LOC101514420, LOC101514480, LOC101514507, LOC101514626, LOC101514698, LOC101514825,
LOC101514874, LOC101514911, LOC101514977, LOC101515052, LOC101515072, LOC101515096, LOC101515189, LOC101515239, LOC101515709, LOC105851047, LOC105851143, LOC105851198, LOC105851382, LOC105851520, LOC105851722, LOC105851841, LOC105851914, LOC105852074, LOC105852090, LOC105852154, LOC105852229, LOC105852266, LOC105852305, LOC105852372, LOC105852401,
LOC105852837, LOC105852838, LOC105852839, LOC105852955, LOC105853128, LOC105853137, TRNAM-CAU, TRNAP-AGG, trnI-CAU, ycf2

Regulon: LOC101490499 targets
Product: transcription factor MYB53
